Organism: Brassica napus. Proteins placed by automatic annotation (unreviewed entries).

Member: ribonucleoside-diphosphate reductase (EC 1.17.4.1). Genes: BnaC03g60540D (GSBRNA2T00061134001, A0A078FJ46), BnaAnng05810D (GSBRNA2T00067916001, A0A078HLW2)
  a 2'-deoxyribonucleoside 5'-diphosphate + [thioredoxin]-disulfide + H2O = a ribonucleoside 5'-diphosphate + [thioredoxin]-dithiol [RHEA:23252]

Pathway: DNA replication (genetic information processing) in Brassica napus.
